Organism: Kribbella turkmenica. Proteins placed by automatic annotation (unreviewed entries).

Member: molybdopterin molybdotransferase (EC 2.10.1.1). Genes: E1218_05380 (A0A4R4XE90), E1218_02690 (A0A4R4XGW7)
  adenylyl-molybdopterin + molybdate = Mo-molybdopterin + AMP + H(+) [RHEA:35047]
Member: GTP 3',8-cyclase (EC 4.1.99.22). Genes: moaA (E1218_20030, A0A4R4WW98)
  GTP + AH2 + S-adenosyl-L-methionine = (8S)-3',8-cyclo-7,8-dihydroguanosine 5'-triphosphate + 5'-deoxyadenosine + L-methionine + A + H(+) [RHEA:49576]
Member: cyclic pyranopterin monophosphate synthase (EC 4.6.1.17). Genes: moaC (E1218_05385, A0A4R4XEV7)
  (8S)-3',8-cyclo-7,8-dihydroguanosine 5'-triphosphate = cyclic pyranopterin phosphate + diphosphate [RHEA:49580]
Other members. Genes: E1218_05390 (A0A4R4XE70)

Pathway: molybdopterin biosynthesis (cofactor biosynthesis) in Kribbella turkmenica.
